Reactions with no subsystem in Tropicibacter multivorans CECT 7557
Subsystem of EMBL GEMs Tropicibacter multivorans CECT 7557, a genome-scale metabolic model of Tropicibacter multivorans CECT 7557. It holds 16 reactions and 11 genes.

1. Alcohol dehydrogenase (propanol), EC 1.1.1.202
   Nicotinamide adenine dinucleotide + 1-Propanol <-> H+ + Nicotinamide adenine dinucleotide - reduced + Propanal  (cytosol)
   Genes: WP_058288253.1

2. 3 hydroxyacyl CoA dehydratase  3 hydroxydodecanoyl CoA
   (S)-3-Hydroxydodecanoyl-CoA <-> H2O + Trans Dodec 2 enoyl CoA  (cytosol)
   Genes: WP_058289230.1 or WP_058289862.1

3. Glutaredoxin reductase, EC 1.8.4.2
   Glutaredoxin (oxidized) + 2 Reduced glutathione -> Glutaredoxin (reduced) + Oxidized glutathione  (cytosol)
   Genes: WP_058290500.1

4. SCYSSL
   2 Reduced glutathione + S-Sulfo-L-cysteine <-> L-Cysteine + Oxidized glutathione + H+ + Sulfite  (cytosol)

5. Biomass reaction
   0.000215957 10-Formyltetrahydrofolate + 0.497466 L-Alanine + 0.000215957 S-Adenosyl-L-methionine + 0.286451 L-Arginine + 0.233442 L-Asparagine + 0.233442 L-Aspartate + 52.4155 ATP + 0.00504062 Calcium + 0.00504062 Chloride + 0.000557809 Coenzyme A + 9.68419e-05 Co2+ + 0.129292 CTP + 0.000686609 Cu2+ + 0.0886878 L-Cysteine + 0.0253397 DATP + 0.0261638 DCTP + 0.0261638 DGTP + 0.0253397 DTTP + 0.000215957 Flavin adenine dinucleotide oxidized + 0.00650293 Fe2+ + 0.00756142 Fe3+ + 0.254849 L-Glutamine + 0.254849 L-Glutamate + 0.59329 Glycine + 0.208303 GTP + 47.0666 H2O + 0.0917461 L-Histidine + 0.281354 L-Isoleucine + 0.189029 Potassium + 0.436303 L-Leucine + 0.332324 L-Lysine + 0.148832 L-Methionine + 0.00840103 Magnesium + 0.000215957 5,10-Methylenetetrahydrofolate + 0.000669178 Mn2+ + 9.68419e-05 Menaquinol 8 + 0.00177318 Nicotinamide adenine dinucleotide + 0.000432883 Nicotinamide adenine dinucleotide phosphate + 0.179414 L-Phenylalanine + 0.214074 L-Proline + 0.000215957 Pyridoxal 5'-phosphate + 0.000215957 Riboflavin + 0.208977 L-Serine + 0.004201 Sulfate + 0.000215957 5,6,7,8-Tetrahydrofolate + 0.000215957 Thiamine diphosphate + 0.245675 L-Threonine + 0.0550478 L-Tryptophan + 0.133541 L-Tyrosine + 0.0968419 Undecaprenyl-diphospho-N-acetylmuramoyl-(N-acetylglucosamine)-L-ala-D-glu-meso-2,6-diaminopimeloyl-D-ala-D-ala + 0.139553 UTP + 0.409798 L-Valine + 0.000330231 Zinc -> 52.2462 ADP + 52.2462 H+ + 52.242 Phosphate + 0.749462 Diphosphate  (cytosol)

6. 3 hydroxyacyl CoA dehydrogenase  acetoacetyl CoA
   Acetoacetyl-CoA + H+ + Nicotinamide adenine dinucleotide - reduced <-> Nicotinamide adenine dinucleotide + S 3 Hydroxybutyryl CoA  (cytosol)
   Genes: WP_058290219.1

7. 3 hydroxyacyl CoA dehydratase  3 hydroxybutanoyl CoA
   S 3 Hydroxybutyryl CoA <-> Crotonoyl-CoA + H2O  (cytosol)
   Genes: WP_058289230.1 or WP_058289862.1

8. IMP cyclohydrolase, EC 3.5.4.10
   5-Formamido-1-(5-phospho-D-ribosyl)imidazole-4-carboxamide -> H2O + IMP  (cytosol)
   Genes: WP_058290323.1

9. 3-ketoacyl-CoA thiolase, EC 2.3.1.9
   3-Oxohexanoyl-CoA + Coenzyme A -> Acetyl-CoA + Butanoyl-CoA  (cytosol)
   Genes: WP_058290368.1

10. Hydroxymethylglutaryl CoA synthase (ir), EC 2.3.3.10
   Acetoacetyl-CoA + Acetyl-CoA + H2O -> Coenzyme A + H+ + Hydroxymethylglutaryl CoA  (cytosol)

11. Phosphoglycerate kinase
   3-Phospho-D-glyceroyl phosphate + ADP <-> 3-Phospho-D-glycerate + ATP  (cytosol)
   Genes: WP_058291496.1

12. Phosphoglycerate mutase, EC 5.4.2.12
   3-Phospho-D-glycerate <-> D-Glycerate 2-phosphate  (cytosol)
   Genes: WP_058290995.1

13. Xylose isomerase, EC 5.3.1.5
   D-Fructose -> D-Glucose  (cytosol)
   Genes: WP_058290451.1

14. Cystathionine g lyase
   H2O + L Cystathionine -> 2-Oxobutanoate + L-Cysteine + Ammonium  (cytosol)
   Genes: WP_082626665.1

15. Cystathionine b lyase
   H2O + L Cystathionine -> L-Homocysteine + Ammonium + Pyruvate  (cytosol)
   Genes: WP_082626665.1

16. Cystathionine b synthase
   L-Homocysteine + L-Serine -> H2O + L Cystathionine  (cytosol)